A KEGG organism pathway
Organism: Sporosarcina jeotgali (Prokaryotes > Bacteria > Bacilli > Sporosarcina)
Derived from the reference map by orthology, which does not show that the pathway is active here.
Only part of this genome's gene assignments is listed here.

Reactions
- 3-Oxoadipyl-CoA => Succinyl-CoA + Acetyl-CoA. Succinyl-CoA + Acetyl-CoA <=> CoA + 3-Oxoadipyl-CoA (R00829, EC 2.3.1.16). Catalysed by acetyl-CoA acyltransferase: PGH26_11175.
- 3-Oxopimeloyl-CoA => Glutaryl-CoA. 3-Oxopimeloyl-CoA + CoA <=> Glutaryl-CoA + Acetyl-CoA (R05586, EC 2.3.1.16). Catalysed by acetyl-CoA acyltransferase: PGH26_11175.
- Acetoacetyl-CoA => Acetyl-CoA. 2 Acetyl-CoA <=> CoA + Acetoacetyl-CoA (R00238, EC 2.3.1.16). Catalysed by acetyl-CoA acyltransferase: PGH26_11175.

The pathway described above: Benzoate degradation - Sporosarcina jeotgali
KEGG pathway sjt00362
Class: Metabolism > Xenobiotics biodegradation and metabolism
